One subsystem of Gut microbiome atlas model msp_0705, a genome-scale metabolic model of unclassified Lachnoclostridium (metagenomic species pangenome msp_0705): 5 reactions.
The model file names no subsystems; reactions are grouped by the subsystem or pathway that their identifiers have in BiGG, VMH, KEGG or MetaCyc, so a group may be only a fragment of its pathway.

1. 3'-Phospho-5'-adenylyl sulfate 3'(2')-phosphohydrolase, EC 3.1.3.7
   H2O + 3-phosphoadenylylsulfate -> Phosphate + H+ + APS  (cytosol)

2. Sulfur:oxygen oxidoreductase, EC 1.13.11.18
   H2O + O2 + S -> H+ + Sulfite  (cytosol)

3. Sulfite:oxygen oxidoreductase, EC 1.8.3.1
   H2O + O2 + Sulfite -> H2O2 + Sulfate + H+  (cytosol)

4. hydrogen-sulfide:NADP+ oxidoreductase, EC 1.8.1.2, 1.8.2.2
   3 NADPH + 4 H+ + Sulfite -> 3 H2O + 3 NADP + H2S  (cytosol)

5. thiosulfate:cyanide sulfurtranserase, EC 2.8.1.1
   Sulfite + Thiocyanate -> HCN + H2S2O3  (cytosol)

Subsystem: Sulfur metabolism